EMBL GEMs Gillisia limnaea DSM 15749: Transport, extracellular
Organism: Gillisia limnaea DSM 15749
32 reactions and 25 genes.
The model file names no subsystems; reactions are grouped by the subsystem or pathway that their identifiers have in BiGG, VMH, KEGG or MetaCyc, so a group may be only a fragment of its pathway.

reaction | equation | compartment | EC | gene rule | PMID
ACALDt: Acetaldehyde reversible transport | Acetaldehyde [extracellular space] <-> Acetaldehyde [cytosol] | several | - | none (spontaneous) | -
ALAt2r: L alanine reversible transport via proton symport | L-Alanine [extracellular space] + H+ [extracellular space] <-> L-Alanine [cytosol] + H+ [cytosol] | several | - | WP_006989864.1 | -
ALAt4: Alanine-Sodium symporter | L-Alanine [extracellular space] + Sodium [extracellular space] -> L-Alanine [cytosol] + Sodium [cytosol] | several | - | WP_006987992.1 or WP_006989864.1 | -
ARAB_Dt: D arabinose reversible transport | D Arabinose [extracellular space] <-> D Arabinose [cytosol] | several | - | - | -
ARGt2r: L arganine reversible transport via proton symport | L-Arginine [extracellular space] + H+ [extracellular space] -> L-Arginine [cytosol] + H+ [cytosol] | several | - | WP_006987491.1 | -
CHLt2: Choline transport via proton symport | Choline [extracellular space] + H+ [extracellular space] <-> Choline [cytosol] + H+ [cytosol] | several | - | WP_006988014.1 | -
CITt7: Citrate transport via succinate antiport | Succinate [cytosol] + Citrate [extracellular space] -> Citrate [cytosol] + Succinate [extracellular space] | several | - | WP_040507024.1 | -
CO2t: CO2 transporter via diffusion | CO2 [extracellular space] <-> CO2 [cytosol] | several | - | none (spontaneous) | -
DADNt2: Deoxyadenosine transport in via proton symport | Deoxyadenosine [extracellular space] + H+ [extracellular space] -> Deoxyadenosine [cytosol] + H+ [cytosol] | several | - | WP_006988219.1 | -
DCYTt2: Deoxycytidine transport in via proton symport | Deoxycytidine [extracellular space] + H+ [extracellular space] -> Deoxycytidine [cytosol] + H+ [cytosol] | several | - | WP_006988219.1 | -
DRIBabc: Deoxyribose transport via ABC system | ATP [cytosol] + H2O [cytosol] + Deoxyribose [extracellular space] -> ADP [cytosol] + H+ [cytosol] + Phosphate [cytosol] + Deoxyribose [cytosol] | several | - | - | -
DURIt2: Deoxyuridine transport in via proton symport | Deoxyuridine [extracellular space] + H+ [extracellular space] -> Deoxyuridine [cytosol] + H+ [cytosol] | several | - | WP_006988219.1 | -
FUCt: L-fucose transport via proton symport | L-Fucose [extracellular space] + H+ [extracellular space] <-> L-Fucose [cytosol] + H+ [cytosol] | several | - | WP_006989022.1 | -
GLCt2: D-glucose transport in via proton symport | D-Glucose [extracellular space] + H+ [extracellular space] -> D-Glucose [cytosol] + H+ [cytosol] | several | - | WP_006989022.1 | -
GLYALDt: Glyceraldehyde facilitated diffusion | D-Glyceraldehyde [extracellular space] <-> D-Glyceraldehyde [cytosol] | several | - | WP_006987852.1 | -
GLYCt: Glycerol transport via channel | Glycerol [cytosol] <-> Glycerol [extracellular space] | several | - | WP_006987852.1 | -
GLYt2r: Glycine reversible transport via proton symport | Glycine [extracellular space] + H+ [extracellular space] <-> Glycine [cytosol] + H+ [cytosol] | several | - | WP_006989864.1 | -
H2Ot: H2O transport via diffusion | H2O [extracellular space] <-> H2O [cytosol] | several | - | none (spontaneous) | -
H2St | Hydrogen sulfide [extracellular space] <-> Hydrogen sulfide [cytosol] | several | - | none (spontaneous) | -
Kt2r: Potassium reversible transport  via proton symport | H+ [extracellular space] + Potassium [extracellular space] -> H+ [cytosol] + Potassium [cytosol] | several | - | WP_006987392.1 or WP_040506874.1 | -
LCTSt: Lactose transport via proton symport | H+ [extracellular space] + Lactose [extracellular space] <-> H+ [cytosol] + Lactose [cytosol] | several | - | - | -
NAt3_1: Sodium proton antiporter  HNA is 11 | Sodium [cytosol] + H+ [extracellular space] -> H+ [cytosol] + Sodium [extracellular space] | several | - | WP_006987368.1 or WP_006987692.1 or WP_006989530.1 or WP_006989716.1 or WP_006989920.1 or WP_006989921.1 or WP_006989922.1 or WP_006989923.1 or WP_006989924.1 or WP_006989925.1 or WP_006989926.1 | -
NH4t: Ammonia reversible transport | Ammonium [extracellular space] <-> Ammonium [cytosol] | several | - | WP_006989909.1 (can also be spontaneous) | -
O2t: O2 transport  diffusion | O2 [extracellular space] <-> O2 [cytosol] | several | - | none (spontaneous) | -
PIt2r: Phosphate reversible transport via symport | H+ [extracellular space] + Phosphate [extracellular space] <-> H+ [cytosol] + Phosphate [cytosol] | several | - | WP_006989656.1 | -
PTRCORNt7: Putrescine/ornithine antiporter | Ornithine [cytosol] + Putrescine [extracellular space] <-> Putrescine [cytosol] + Ornithine [extracellular space] | several | - | WP_006987491.1 | -
SO4t4_2: SO4t4 2 | 2 Sodium [extracellular space] + Sulfate [extracellular space] -> 2 Sodium [cytosol] + Sulfate [cytosol] | several | - | WP_006987133.1 | -
SPMDt3: Spermidine transport out via proton antiport | Spermidine [cytosol] + H+ [extracellular space] -> H+ [cytosol] + Spermidine [extracellular space] | several | - | WP_006990290.1 | -
THMt2: Thiamine transport in via proton symport | H+ [extracellular space] + Thiamin [extracellular space] -> H+ [cytosol] + Thiamin [cytosol] | several | - | - | -
UREAt: Urea transport via facilitate diffusion | Urea [extracellular space] <-> Urea [cytosol] | several | - | WP_006987852.1 | -
URIt2: Uridine transport in via proton symport | H+ [extracellular space] + Uridine [extracellular space] -> H+ [cytosol] + Uridine [cytosol] | several | - | WP_006988219.1 | -
XANt: Xanthine reversible transport | Xanthine [extracellular space] <-> Xanthine [cytosol] | several | - | - | -